One subsystem of AGORA2 Lactobacillus coleohominis 101 4 CHN, a genome-scale metabolic model of Lactobacillus coleohominis 101 4 CHN, version 2.01: 3 reactions and 2 genes.
Reactions are grouped by the subsystem they have in other AGORA2 strains.

- Dimethylallyl diphosphate + Isopentenyl diphosphate -> Geranyl diphosphate + Diphosphate in the cytoplasm. Dimethylallyltranstransferase (EC 2.5.1.1), encoded by g.2455.peg.1175 and unknown genes.
- Geranyl diphosphate + Isopentenyl diphosphate -> Farnesyl diphosphate + Diphosphate in the cytoplasm. Geranyltranstransferase (EC 2.5.1.10), encoded by unknown genes and g.2455.peg.1175 and unknown gene) or g.2455.peg.1175.
- Farnesyl diphosphate + Isopentenyl diphosphate -> Diphosphate + trans,trans,cis-Geranylgeranyl diphosphate in the cytoplasm. Farnesyltranstransferase (Trans, Trans, Cis-Geranylgeranyl Diphosphate-Generating) (EC 2.5.1.-), encoded by g.2455.peg.1245.

Subsystem: Cholesterol metabolism